A KEGG organism pathway
Organism: Piscinibacter gummiphilus (Prokaryotes > Bacteria > Betaproteobacteria > Piscinibacter)
Genes are placed on KEGG's reference pathway by orthology. The organism may not use every step.

Reactions:
* UDP-glucose => UDP-glucuronate. UDP-glucose + H2O + 2 NAD+ <=> UDP-glucuronate + 2 NADH + 2 H+ (R00286, EC 1.1.1.22). Catalysed by UDPglucose 6-dehydrogenase: A4W93_23475.
* L-Gulonate <=> L-Gulono-1,4-lactone. L-Gulono-1,4-lactone + H2O <=> L-Gulonate (R02933, EC 3.1.1.17). Catalysed by gluconolactonase: A4W93_05235.
* D-Glucuronolactone <=> D-Glucarate. D-Glucuronolactone + NAD+ + 2 H2O <=> D-Glucarate + NADH + H+ (R02957, EC 1.2.1.3). Catalysed by aldehyde dehydrogenase (NAD+): A4W93_01495, A4W93_01725, A4W93_18540, A4W93_26880.
* D-Glucarate <=> 5-Dehydro-4-deoxy-D-glucarate. D-Glucarate <=> 5-Dehydro-4-deoxy-D-glucarate + H2O (R02752, EC 4.2.1.40). Catalysed by glucarate dehydratase: gudD (A4W93_04375), A4W93_06995.
* 5-Dehydro-4-deoxy-D-glucarate <=> 2,5-Dioxopentanoate. 5-Dehydro-4-deoxy-D-glucarate <=> 2,5-Dioxopentanoate + H2O + CO2 (R02279, EC 4.2.1.41). Catalysed by 5-dehydro-4-deoxyglucarate dehydratase: A4W93_28710.
* 2,5-Dioxopentanoate <=> 2-Oxoglutarate. 2,5-Dioxopentanoate + NADP+ + H2O <=> 2-Oxoglutarate + NADPH + H+ (R00264, EC 1.2.1.26, 1.2.1.3). Catalysed by aldehyde dehydrogenase (NAD+): A4W93_01495, A4W93_01725, A4W93_18540, A4W93_26880; 2,5-dioxopentanoate dehydrogenase: A4W93_01595.
* 5-Dehydro-4-deoxy-D-glucarate <=> 2-Hydroxy-3-oxopropanoate + Pyruvate. 5-Dehydro-4-deoxy-D-glucarate <=> Pyruvate + 2-Hydroxy-3-oxopropanoate (R02754, EC 4.1.2.20). Catalysed by 2-dehydro-3-deoxyglucarate aldolase: A4W93_27220.
* 2-Hydroxy-3-oxopropanoate + Pyruvate <=> 2-Dehydro-3-deoxy-D-glucarate (R03277, EC 4.1.2.20). Catalysed by 2-dehydro-3-deoxyglucarate aldolase: A4W93_27220.
* D-Glucarate <=> 2-Dehydro-3-deoxy-D-glucarate. D-Glucarate <=> 2-Dehydro-3-deoxy-D-glucarate + H2O (R08056, EC 4.2.1.40). Catalysed by glucarate dehydratase: gudD, A4W93_06995.
* D-Galacturonate => D-Galactaro-1,5-lactone. D-Galacturonate + NAD+ <=> D-Galactaro-1,5-lactone + NADH + H+ (R10841, EC 1.1.1.203). Catalysed by uronate dehydrogenase: A4W93_27205.
* D-Galactaro-1,5-lactone <=> D-Galactaro-1,4-lactone (R10846, EC 5.4.1.4). Catalysed by D-galactarolactone isomerase: A4W93_03760.
* L-Arabinonate <=> 2-Dehydro-3-deoxy-L-arabinonate. L-Arabinonate <=> 2-Dehydro-3-deoxy-L-arabinonate + H2O (R02522, EC 4.2.1.25). Catalysed by L-arabonate dehydrase: A4W93_06540, A4W93_11070.
* D-Galactarate <=> 5-Dehydro-4-deoxy-D-glucarate. D-Galactarate <=> 5-Dehydro-4-deoxy-D-glucarate + H2O (R05608, EC 4.2.1.42). Catalysed by galactarate dehydratase: garD (A4W93_28700); L-talarate/galactarate dehydratase: A4W93_05245.

Name of this pathway: Ascorbate and aldarate metabolism - Piscinibacter gummiphilus
KEGG pathway rgu00053
Class: Metabolism > Carbohydrate metabolism
